Organism: Oryza sativa ssp. japonica
Source: MapMan bin assignment (PLAZA 5.0)

Genes assigned to this bin (2):
- LOC4343891 (proteasome subunit alpha type-6)
- LOC4331828 (proteasome subunit alpha type-6-like)

MapMan bin: Protein homeostasis > ubiquitin-proteasome system > 26S proteasome > 20S core particle > alpha-type components > component alpha type-1
Identifier: 19.2.5.1.1.1
Parent bin: Protein homeostasis > ubiquitin-proteasome system > 26S proteasome > 20S core particle > alpha-type components
